Pathway: Glycosylphosphatidylinositol (GPI)-anchor biosynthesis - Salvelinus fontinalis (brook trout)
KEGG pathway sfon00563
Organism: Salvelinus fontinalis (brook trout) (Eukaryotes > Animals > Fishes > other Teleostei)
The steps and any description are KEGG's general ones. This genome's genes are matched to them by orthology.
Class: Metabolism > Glycan biosynthesis and metabolism

Cell surface proteins can be attached to the cell membrane via the glycolipid structure called glycosylphosphatidylinositol (GPI) anchor. Hundreds of GPI-anchored proteins have been identified in many eukaryotes ranging from protozoa and fungi to mammals. All protein-linked GPI anchors share a common core structure, characterized by the substructure Man (a1-4) GlcN (a1-6) myo-inositol-1P-lipid. Biosynthesis of GPI anchors proceeds in three stages: (i) preassembly of a GPI precursor in the ER membrane, (ii) attachment of the GPI to the C-terminus of a newly synthesized protein in the lumen of the ER, and (iii) lipid remodeling and/or carbohydrate side-chain modifications in the ER and the Golgi. Defects of GPI anchor biosynthesis gene result in a genetic disorder, paroxysmal nocturnal hemoglobinuria.

GPI-anchor remodeling (module M00983, complete in this genome):
1. C22970 => C22971. C22970 + H2O <=> C22971 + Hexadecanoic acid (R13398, EC 3.-.-.-). Catalysed by GPI inositol-deacylase: pgap1 (129821396).
2. C22971 => C22963. Reaction R13399. No gene is listed for this step.
3. C22963 => C22964. C22963 + H2O <=> C22964 + Unsaturated fatty acid (R13394, EC 3.1.1.-). Catalysed by post-GPI attachment to proteins factor 3: pgap3 (129854550).
4. C22964 => C22965. C22964 + Stearoyl-CoA <=> C22965 + CoA (R13396, EC 2.3.1.-). Catalysed by post-GPI attachment to proteins factor 2: 129832558, pgap2 (129868779).

Further reactions:
* 1-Phosphatidyl-D-myo-inositol => (GlcNAc)1 (Ino-P)1. UDP-N-acetyl-D-glucosamine + 1-Phosphatidyl-D-myo-inositol <=> UDP + G00143 (R05916, EC 2.4.1.198). Catalysed by phosphatidylinositol N-acetylglucosaminyltransferase subunit A: 129816795, piga (129820779); phosphatidylinositol N-acetylglucosaminyltransferase subunit C: pigc (129855346); phosphatidylinositol N-acetylglucosaminyltransferase subunit Q: pigq (129833377); phosphatidylinositol N-acetylglucosaminyltransferase subunit P: 129868406; dolichol phosphate-mannose biosynthesis regulatory protein: dpm2 (129818901), 129863616; phosphatidylinositol N-acetylglucosaminyltransferase subunit Y: pyurf (129862149).
* (GlcNAc)1 (Ino-P)1 => (GlcN)1 (Ino-P)1. G00143 + H2O <=> G00144 + Acetate (R05917, EC 3.5.1.89). Catalysed by N-acetylglucosaminylphosphatidylinositol deacetylase: pigl (129817860).
* (GlcN)1 (Ino(acyl)-P)1 => (GlcN)1 (Ino(acyl)-P)1 (Man)1. Dolichyl phosphate D-mannose + G00145 <=> Dolichyl phosphate + G00146 (R05919, EC 2.4.1.-). Catalysed by GPI mannosyltransferase 1 subunit M: pigm (129859269); GPI mannosyltransferase 1 subunit X: pigx (129810611).
* (GlcN)1 (Ino(acyl)-P)1 (Man)2 <=> (GlcN)1 (Ino(acyl)-P)1 (Man)2 (EtN)1 (P)1. G13128 + Phosphatidylethanolamine <=> G00148 + 1,2-Diacyl-sn-glycerol (R12351, EC 2.7.-.-). Catalysed by GPI ethanolamine phosphate transferase 1: pign (129822978).
* (GlcN)1 (Ino(acyl)-P)1 (Man)2 (EtN)1 (P)1 => (GlcN)1 (Ino(acyl)-P)1 (Man)3 (EtN)1 (P)1. Dolichyl phosphate D-mannose + G00148 <=> Dolichyl phosphate + G00149 (R05922, EC 2.4.1.-). Catalysed by GPI mannosyltransferase 3: pigb (129854237).
* C22972 => Hexadecanoic acid + C22966. C22972 + H2O <=> C22966 + Hexadecanoic acid (R12687, EC 3.-.-.-). Catalysed by GPI inositol-deacylase: pgap1.
* C22966 => C22967. C22966 + H2O <=> C22967 + Unsaturated fatty acid (R13395, EC 3.1.1.-). Catalysed by post-GPI attachment to proteins factor 3: pgap3.
* (GlcN)1 (Man)3 (EtN)2 (P)2 (protein)1 (Ino-P)1 => (GalNAc)1 (GlcN)1 (Man)3 (EtN)2 (P)2 (protein)1 (Ino-P)1. UDP-N-acetyl-D-galactosamine + G13046 <=> UDP + G13350 (R13390). Catalysed by post-GPI attachment to proteins factor 4: pgap4 (129839396).
* (GalNAc)1 (GlcN)1 (Man)3 (EtN)2 (P)2 (protein)1 (Ino-P)1 => (Gal)1 (GalNAc)1 (GlcN)1 (Man)3 (EtN)2 (P)2 (protein)1 (Ino-P)1. UDP-D-galactose + G13350 <=> UDP + G13351 (R13391, EC 2.4.1.62). Catalysed by ganglioside galactosyltransferase: 129830431, b3galt4 (129861037).

Other genes on the map:
* gpaa1 (129813721): GPI-anchor transamidase subunit GAA1 [K05289]
* pigk (129813652): GPI-anchor transamidase subunit K [K05290]
* pigs (129864196): GPI-anchor transamidase subunit S [K05291]
* 129814816: GPI-anchor transamidase subunit U [K05293]

Modules complete in this genome:
* GPI-anchor remodeling (M00983)
